Organism: Galdieria sulphuraria
Source: MapMan bin assignment (Mercator4 X4, Ensembl Plants 39)

Genes assigned to this bin (2):
- Gasu_21520 (glycine/serine hydroxymethyltransferase)
- Gasu_25800 (glycine/serine hydroxymethyltransferase)

MapMan bin: Amino acid metabolism > biosynthesis > serine family > glycine > serine hydroxymethyltransferase
Identifier: 4.1.4.3.1
Parent bin: Amino acid metabolism > biosynthesis > serine family > glycine
